L-leucine biosynthesis in Ogataea parapolymorpha DL-1

Class: Amino-acid biosynthesis. Proteins placed by automatic annotation (unreviewed entries).

Sub-pathway: L-leucine from 3-methyl-2-oxobutanoate
Step 2 of 4: 3-isopropylmalate dehydratase (EC 4.2.1.33). Genes: HPODL_02442 (W1Q7C9)
  (2R,3S)-3-isopropylmalate = (2S)-2-isopropylmalate [RHEA:32287]
Step 3 of 4: 3-isopropylmalate dehydrogenase (EC 1.1.1.85). Genes: HPODL_02130 (W1QLM6)
  (2R,3S)-3-isopropylmalate + NAD(+) = 4-methyl-2-oxopentanoate + CO2 + NADH [RHEA:32271]
